MapMan bin: Protein homeostasis > autophagy > phagophore expansion > ATG8-binding cargo receptor activities > cargo receptor protein (ATI1/2)
Species: Solanum lycopersicum
Database: MapMan bin assignment (PLAZA 5.0)
Identifier: 19.3.3.1.1
Parent bin: Protein homeostasis > autophagy > phagophore expansion > ATG8-binding cargo receptor activities

Genes assigned to this bin (2):
- LOC101253026 (ATG8-interacting protein 1-like)
- Solyc01g094770.4
